Heme synthesis in Salmonella bongori serovar 66 z41 str SA19983605
Subsystem of AGORA2 Salmonella bongori serovar 66 z41 str SA19983605, a genome-scale metabolic model of Salmonella bongori serovar 66 z41 str SA19983605, version 2.01. It holds 9 reactions and 8 genes.

reaction | equation | compartment | EC | gene rule | PMID
FCLTc: Ferrochelatase, Cytosol | Fe2+ + Protoporphyrin -> 2 proton + Protoheme | cytosol | - | LFZ56_RS16095 | -
HEMEOS: Heme O synthase | Farnesyl diphosphate + Water + Protoheme -> Heme O + Diphosphate | cytosol | 2.5.1.- | LFZ56_RS16380 | -
G1SAT: glutamate-1-semialdehyde aminotransferase | L-Glutamate 1-semialdehyde <-> 5-Amino-4-oxopentanoate | cytosol | 5.4.3.8 | LFZ56_RS17425 | -
PPBNGS: Porphobilinogen Synthase | 2 5-Amino-4-oxopentanoate -> 2 Water + proton + Porphobilinogen | cytosol | 4.2.1.24 | LFZ56_RS16670 | -
HMBS: Hydroxymethylbilane Synthase | Water + 4 Porphobilinogen -> Hydroxymethylbilane + 4 Ammonium | cytosol | 2.5.1.61, 4.3.1.8 | LFZ56_RS21495 | -
UPP3S: Uroporphyrinogen-Iii Synthase | Hydroxymethylbilane -> Water + Uroporphyrinogen III | cytosol | 4.2.1.75 | LFZ56_RS21500 | -
UPPDC1: Uroporphyrinogen Decarboxylase (Uroporphyrinogen Iii) | 4 proton + Uroporphyrinogen III -> 4 Carbon dioxide + Coproporphyrinogen III | cytosol | 4.1.1.37 | LFZ56_RS20470 | -
CPPPGO: Coproporphyrinogen Oxidase (O2 Required) | Coproporphyrinogen III + 2 proton + O2 -> 2 Carbon dioxide + 2 Water + Protoporphyrinogen IX | cytosol | 1.3.3.3 | LFZ56_RS06355 | -
UPPDC2b: uroporphyrinogen decarboxylase (uroporphyrinogen I) | UroporphyrinogenI + 4 proton -> 4 Carbon dioxide + Coproporphyrinogen I | cytosol | 4.1.1.37 | LFZ56_RS20470 | -

Genes: LFZ56_RS06355, LFZ56_RS16095, LFZ56_RS17425, LFZ56_RS16380, LFZ56_RS21495, LFZ56_RS16670, LFZ56_RS21500, LFZ56_RS20470